One subsystem of AGORA2 Staphylococcus lentus ERR2221130, a genome-scale metabolic model of Staphylococcus lentus ERR2221130, version 2.01: 10 reactions and 10 genes.

1. glutamate-1-semialdehyde aminotransferase, EC 5.4.3.8
   L-Glutamate 1-semialdehyde ⇌ 5-Amino-4-oxopentanoate  (cytosol)
   Genes: ERR2221130.contigs.RAST.CDS.8 or ERR2221130.contigs.RAST.CDS.1998

2. Porphobilinogen Synthase, EC 4.2.1.24
   2 5-Amino-4-oxopentanoate → 2 Water + proton + Porphobilinogen  (cytosol)
   Genes: ERR2221130.contigs.RAST.CDS.1997

3. Hydroxymethylbilane Synthase, EC 2.5.1.61, 4.3.1.8
   Water + 4 Porphobilinogen → Hydroxymethylbilane + 4 Ammonium  (cytosol)
   Genes: ERR2221130.contigs.RAST.CDS.1995

4. Uroporphyrinogen-Iii Synthase, EC 4.2.1.75
   Hydroxymethylbilane → Water + Uroporphyrinogen III  (cytosol)
   Genes: ERR2221130.contigs.RAST.CDS.1996

5. Uroporphyrinogen Decarboxylase (Uroporphyrinogen Iii), EC 4.1.1.37
   4 proton + Uroporphyrinogen III → 4 Carbon dioxide + Coproporphyrinogen III  (cytosol)
   Genes: ERR2221130.contigs.RAST.CDS.1940

6. Coproporphyrinogen Oxidase (O2 Required), EC 1.3.3.3
   Coproporphyrinogen III + 2 proton + O2 → 2 Carbon dioxide + 2 Water + Protoporphyrinogen IX  (cytosol)
   Genes: ERR2221130.contigs.RAST.CDS.2079

7. protoporphyrin hydrolase, EC 1.3.3.4
   3 O2 + 2 Protoporphyrinogen IX → 6 Water + 2 Protoporphyrin  (cytosol)
   Genes: ERR2221130.contigs.RAST.CDS.1938

8. Ferrochelatase, Cytosol
   Fe2+ + Protoporphyrin → 2 proton + Protoheme  (cytosol)
   Genes: ERR2221130.contigs.RAST.CDS.1939

9. Heme O synthase, EC 2.5.1.-
   Farnesyl diphosphate + Water + Protoheme → Heme O + Diphosphate  (cytosol)
   Genes: ERR2221130.contigs.RAST.CDS.739

10. uroporphyrinogen decarboxylase (uroporphyrinogen I), EC 4.1.1.37
   UroporphyrinogenI + 4 proton → 4 Carbon dioxide + Coproporphyrinogen I  (cytosol)
   Genes: ERR2221130.contigs.RAST.CDS.1940

Genes: ERR2221130.contigs.RAST.CDS.2079, ERR2221130.contigs.RAST.CDS.1939, ERR2221130.contigs.RAST.CDS.8, ERR2221130.contigs.RAST.CDS.1998, ERR2221130.contigs.RAST.CDS.739, ERR2221130.contigs.RAST.CDS.1995, ERR2221130.contigs.RAST.CDS.1997, ERR2221130.contigs.RAST.CDS.1938, ERR2221130.contigs.RAST.CDS.1996, ERR2221130.contigs.RAST.CDS.1940

Subsystem: Heme synthesis